Amino acid metabolism > aspartate group amino acid biosynthesis > aspartate-derived amino acids > homoserine kinase
Beta vulgaris subsp. vulgaris, MapMan bin assignment (MapMan store resource 534)

Identifier: 4.2.2.5
Parent bin: Amino acid metabolism > aspartate group amino acid biosynthesis > aspartate-derived amino acids

Genes assigned to this bin (1):
- bv9_215700_srft
